Organism: Kluyvera georgiana ATCC 51603. Proteins placed by automatic annotation (unreviewed entries).

Sub-pathway: L-asparagine from L-aspartate (ammonia route)
Step 1 of 1: aspartate--ammonia ligase (EC 6.3.1.1). Genes: asnA (M989_00108, A0A1B7K800)
  L-aspartate + NH4(+) + ATP = L-asparagine + AMP + diphosphate + H(+) [RHEA:11372]

Pathway: L-asparagine biosynthesis (amino-acid biosynthesis) in Kluyvera georgiana ATCC 51603.
